Urea degradation in Methylobacterium terricola

Class: Nitrogen metabolism. Proteins placed by automatic annotation (unreviewed entries).

Sub-pathway: CO(2) and NH(3) from urea (urease route)
Step 1 of 1: urease (EC 3.5.1.5). Genes: ureA (FF100_22945, A0A5C4LCB5), ureC (FF100_22955, A0A5C4LD02)
  urea + 2 H2O + H(+) = hydrogencarbonate + 2 NH4(+) [RHEA:20557]
